Prephenate biosynthesis in Anaerofustis stercorihominis DSM 17244

Class: Metabolic intermediate biosynthesis. Proteins placed by automatic annotation (unreviewed entries).

Sub-pathway: prephenate from chorismate
Step 1 of 1: chorismate mutase (EC 5.4.99.5). Genes: ANASTE_00843 (B1C7Y9)
  chorismate = prephenate [RHEA:13897]
